One subsystem of Minicystis-rosea (paromita98/RECONSTRUCTION-OF-GENOME-SCALE-METABOLIC-MODEL), a genome-scale metabolic model of Minicystis rosea: 5 reactions and 2 genes.

1. ATP:sulfate adenylyltransferase, EC 2.7.7.4
   ATP + Sulfate ⇌ PPi + APS  (cytosol)
   Genes: NZ_CP016211_1_5394214_5392916 and NZ_CP016211_1_5395119_5394214

2. AMP,sulfite:thioredoxin-disulfide oxidoreductase(adenosine-5'-phosphosulfate-forming), EC 1.8.4.10
   APS + trdrd → H+ + AMP + Sulfite + trdox  (cytosol)

3. hydrogen-sulfide:NADP+ oxidoreductase, EC 1.8.1.2
   3 H+ + 3 NADPH + Sulfite → 3 H2O + 3 NADP + H2S  (cytosol)

4. Hydrogen selenide:NADP+ oxidoreductase, EC 1.8.1.2
   3 H2O + 4 NADP + Selenide ⇌ 2 H+ + 4 NADPH + Selenite  (cytosol)

5. ATP:selenate adenylyltransferase, EC 2.7.7.4
   ATP + Selenate → H+ + PPi + Adenylylselenate  (cytosol)
   Genes: NZ_CP016211_1_5394214_5392916 and NZ_CP016211_1_5395119_5394214

Subsystem: assimilatory sulfate reduction III